# Carbon fixation in photosynthetic organisms - Candidatus Nitrosotenuis cloacae
KEGG pathway tah00710
Organism: Candidatus Nitrosotenuis cloacae (Prokaryotes > Archaea > Nitrososphaerota > Nitrosotenuis)
Derived from the reference map by orthology, which does not show that the pathway is active here.
Class: Metabolism > Energy metabolism

## Reductive pentose phosphate cycle (Calvin cycle) (module M00165, partly present)
(1) CO2 + D-Ribulose 1,5-bisphosphate => 3-Phospho-D-glycerate. Reaction R00024. No gene is listed for this step.
(2) 3-Phospho-D-glycerate => 3-Phospho-D-glyceroyl phosphate. ATP + 3-Phospho-D-glycerate <=> ADP + 3-Phospho-D-glyceroyl phosphate (R01512, EC 2.7.2.3). Catalysed by phosphoglycerate kinase: SU86_003630.
(3) 3-Phospho-D-glyceroyl phosphate => D-Glyceraldehyde 3-phosphate. D-Glyceraldehyde 3-phosphate + Orthophosphate + NAD+ <=> 3-Phospho-D-glyceroyl phosphate + NADH + H+ (R01061, EC 1.2.1.59). Catalysed by glyceraldehyde-3-phosphate dehydrogenase (NAD(P)+) (phosphorylating): SU86_001980. Alternatively: D-Glyceraldehyde 3-phosphate + Orthophosphate + NADP+ <=> 3-Phospho-D-glyceroyl phosphate + NADPH + H+ (R01063, EC 1.2.1.59). Catalysed by glyceraldehyde-3-phosphate dehydrogenase (NAD(P)+) (phosphorylating): SU86_001980.
(4) D-Glyceraldehyde 3-phosphate <=> Glycerone phosphate (R01015, EC 5.3.1.1). Catalysed by triosephosphate isomerase (TIM): SU86_001320.
(5) D-Glyceraldehyde 3-phosphate + Glycerone phosphate => D-Fructose 1,6-bisphosphate. Reaction R01068. No gene is listed for this step.
(6) D-Fructose 1,6-bisphosphate => D-Fructose 6-phosphate. Reaction R00762. No gene is listed for this step.
(7) D-Fructose 6-phosphate + D-Glyceraldehyde 3-phosphate <=> D-Erythrose 4-phosphate + D-Xylulose 5-phosphate (R01067, EC 2.2.1.1). Catalysed by transketolase: SU86_008210, SU86_008215.
(8) D-Erythrose 4-phosphate + Glycerone phosphate => Sedoheptulose 1,7-bisphosphate. Reaction R01829. No gene is listed for this step.
(9) From the product of step 7: D-Erythrose 4-phosphate + D-Fructose 6-phosphate => Sedoheptulose 7-phosphate + D-Glyceraldehyde 3-phosphate. Sedoheptulose 7-phosphate + D-Glyceraldehyde 3-phosphate <=> D-Erythrose 4-phosphate + D-Fructose 6-phosphate (R08575, EC 2.2.1.2). Catalysed by transaldolase: SU86_008220.
(10) From the product of step 8: Sedoheptulose 1,7-bisphosphate => Sedoheptulose 7-phosphate. Reaction R01845. No gene is listed for this step.
(11) Sedoheptulose 7-phosphate + D-Glyceraldehyde 3-phosphate <=> D-Ribose 5-phosphate + D-Xylulose 5-phosphate (R01641, EC 2.2.1.1). Catalysed by transketolase: SU86_008210, SU86_008215.
(12) D-Ribose 5-phosphate <=> D-Ribulose 5-phosphate (R01056, EC 5.3.1.6). Catalysed by ribose 5-phosphate isomerase A: SU86_007765.
(13) From the product of step 11: D-Xylulose 5-phosphate => D-Ribulose 5-phosphate. Reaction R01529. No gene is listed for this step.
(14) D-Ribulose 5-phosphate => D-Ribulose 1,5-bisphosphate. Reaction R01523. No gene is listed for this step.

## Further reactions
Oxaloacetate => (S)-Malate. (S)-Malate + NAD+ <=> Oxaloacetate + NADH + H+ (R00342, EC 1.1.1.37). Catalysed by malate dehydrogenase: SU86_004260, SU86_004985.
Pyruvate => Phosphoenolpyruvate. ATP + Pyruvate + Orthophosphate <=> AMP + Phosphoenolpyruvate + Diphosphate (R00206, EC 2.7.9.1). Catalysed by pyruvate, orthophosphate dikinase: SU86_001315.
Oxaloacetate => Phosphoenolpyruvate. ATP + Oxaloacetate <=> ADP + Phosphoenolpyruvate + CO2 (R00341, EC 4.1.1.49). Catalysed by phosphoenolpyruvate carboxykinase (ATP): SU86_004085.
